A KEGG organism pathway
Organism: Australozyma saopauloensis (Eukaryotes > Fungi > Ascomycetes > Pichiomycetes)
Genes are placed on KEGG's reference pathway by orthology. The organism may not use every step.

Genes:
* PUMCH_003265 (88174329): cyclin-dependent kinase 7 [K02202; EC 2.7.11.22, 2.7.11.23]
* TBP1 (88175448): transcription initiation factor TFIID TATA-box-binding protein [K03120]
* TOA2 (88172590): transcription initiation factor TFIIA small subunit [K03123]
* SUA71 (88172390): transcription initiation factor TFIIB [K03124]
* PUMCH_001178 (88172244): transcription initiation factor TFIID subunit 12 [K03126]
* TAF19 (88171726): transcription initiation factor TFIID subunit 13 [K03127]
* TSM1 (88175713): transcription initiation factor TFIID subunit 2 [K03128]
* PUMCH_001286 (88172352): transcription initiation factor TFIID subunit 5 [K03130]
* TAF60 (88174734): transcription initiation factor TFIID subunit 6 [K03131]
* PUMCH_004690 (88175750): transcription initiation factor TFIID subunit 7 [K03132]
* PUMCH_003576 (88174639): transcription initiation factor TFIID subunit 10 [K03134]
* PUMCH_003930 (88174993): transcription initiation factor TFIID subunit 11 [K03135]
* TFA1 (88174727): transcription initiation factor TFIIE subunit alpha [K03136]
* PUMCH_000725 (88171793): transcription initiation factor TFIIE subunit beta [K03137]
* TFG1 (88172369): transcription initiation factor TFIIF subunit alpha [K03138]
* PUMCH_003411 (88174475): transcription initiation factor TFIIF subunit beta [K03139; EC 5.6.2.-]
* TAF14 (88174591): transcription initiation factor TFIID/TFIIF subunit [K03140]
* PUMCH_004369 (88175430): transcription initiation factor TFIIH subunit 1 [K03141]
* PUMCH_003970 (88175033): transcription initiation factor TFIIH subunit 2 [K03142]
* PUMCH_001053 (88172121): transcription initiation factor TFIIH subunit 3 [K03143]
* PUMCH_000136 (88171205): transcription initiation factor TFIIH subunit 4 [K03144]
* PUMCH_001482 (88172547): cyclin H [K06634]
* TFB3 (88175952): CDK-activating kinase assembly factor MAT1 [K10842]
* PUMCH_003017 (88174081): DNA excision repair protein ERCC-3 [K10843; EC 5.6.2.4]
* RAD3 (88175455): DNA excision repair protein ERCC-2 [K10844; EC 5.6.2.3]
* PUMCH_001248 (88172314): TFIIH basal transcription factor complex TTD-A subunit [K10845]
* PUMCH_005089 (88176148): transcription initiation factor TFIID subunit 3 [K14650]
* NPL3 (88171560): transcription initiation factor TFIID subunit 15 [K14651]
* TAF145 (88175263): transcription initiation factor TFIID subunit 1, fungi type [K23358; EC 2.3.1.48]

Name of this pathway: Basal transcription factors - Australozyma saopauloensis
KEGG pathway asau03022
Class: Genetic Information Processing > Transcription
